EMBL GEMs Methyloprofundus sedimenti WF1: Cysteine Metabolism
Organism: Methyloprofundus sedimenti WF1
14 reactions and 18 genes.
The model file names no subsystems; reactions are grouped by the subsystem or pathway that their identifiers have in BiGG, VMH, KEGG or MetaCyc, so a group may be only a fragment of its pathway.

- Cys-Gly + H2O → L-Cysteine + Glycine in the cytosol. Alanyl aminopeptidase (cys-gly) (EC 3.4.13.18), encoded by WP_080521904.1 or WP_080523245.1 or WP_080523972.1.
- O-Acetyl-L-serine + Reduced thioredoxin + Thiosulfate ⇌ Acetate + L-Cysteine + H+ + Sulfite + Oxidized thioredoxin in the cytosol. Cysteine synthase  Thiosulfate (EC 2.5.1.47, 2.5.1.49, 4.2.99.8), encoded by WP_080522168.1.
- L-Cysteine + H2O → Hydrogen sulfide + Ammonium + Pyruvate in the cytosol. Cysteine Desulfhydrase (EC 4.4.1.8), encoded by WP_080521976.1 or WP_080522268.1.
- O-Acetyl-L-serine + Hydrogen sulfide → Acetate + L-Cysteine + H+ in the cytosol. Cysteine synthase (EC 2.5.1.65), encoded by WP_080522168.1 or WP_080523393.1.
- O-Acetyl-L-serine + Hydrogen sulfide → Acetate + L-Cysteine in the cytosol. Cysteine synthase (EC 2.5.1.47, 2.5.1.65), encoded by WP_080522168.1.
- 5 H+ + 3 NADPH + Sulfite → 3 H2O + Hydrogen sulfide + 3 NADP+ in the cytosol. Sulfite reductase  NADPH2 (EC 1.8.1.2), encoded by WP_080521773.1.
- ATP + GTP + H2O + Sulfate → Adenosine 5'-phosphosulfate + GDP + Phosphate + Diphosphate in the cytosol. Sulfate adenyltransferase (EC 2.7.7.4), encoded by WP_080524449.1.
- Adenosine 5'-phosphosulfate + ATP → ADP + H+ + 3'-Phosphoadenylyl sulfate in the cytosol. Adenylyl-sulfate kinase (EC 2.7.1.25), encoded by WP_080521768.1 or WP_080522499.1.
- 3'-Phosphoadenylyl sulfate + Reduced thioredoxin → 2 H+ + Adenosine 3',5'-bisphosphate + Sulfite + Oxidized thioredoxin in the cytosol. Phosphoadenylyl-sulfate reductase (thioredoxin) (EC 1.8.4.8), encoded by WP_080521131.1.
- H2O + Adenosine 3',5'-bisphosphate → AMP + Phosphate in the cytosol. 3',5'-bisphosphate nucleotidase (EC 3.1.3.7), no gene assigned.
- Glutaredoxin (reduced) + 3'-Phosphoadenylyl sulfate → Glutaredoxin (oxidized) + 2 H+ + Adenosine 3',5'-bisphosphate + Sulfite in the cytosol. Phosphoadenylyl-sulfate reductase (glutaredoxin) (EC 1.8.4.8), encoded by WP_080523350.1 or WP_080524561.1.
- Acetyl-CoA + L-Serine ⇌ O-Acetyl-L-serine + CoA in the cytosol. Serine O-acetyltransferase (EC 2.3.1.30), encoded by WP_080521654.1 or WP_080521903.1 or WP_080522508.1 or WP_080523790.1.
- O-Acetyl-L-serine + Thiosulfate → Acetate + S-Sulfo-L-cysteine in the cytosol. O-acetyl-L-serine sulfhydrylase (EC 2.5.1.47), encoded by WP_080522168.1 or WP_080523393.1.
- 2 Reduced glutathione + S-Sulfo-L-cysteine → L-Cysteine + Oxidized glutathione + H+ + Sulfite in the cytosol. S-sulfo-L-cysteine sulfite lyase, no gene assigned.

Genes: WP_080521768.1, WP_080522499.1, WP_080522168.1, WP_080521904.1, WP_080523245.1, WP_080523972.1, WP_080521976.1, WP_080522268.1, WP_080523393.1, WP_080521131.1, WP_080523350.1, WP_080524561.1, WP_080524449.1, WP_080521654.1, WP_080521903.1, WP_080522508.1, WP_080523790.1, WP_080521773.1